Pentose and glucuronate interconversion in Sporosarcina ureilytica

Class: Carbohydrate metabolism. Proteins placed by automatic annotation (unreviewed entries).

Member: glucuronate isomerase (EC 5.3.1.12). Genes: uxaC (BI350_14520, A0A1D8JIT8)
  D-glucuronate = D-fructuronate [RHEA:13049]
  aldehydo-D-galacturonate = keto-D-tagaturonate [RHEA:27702]
